Glutathione biosynthesis in Bordetella genomosp. 13

Class: Sulfur metabolism. Proteins placed by automatic annotation (unreviewed entries).

Sub-pathway: glutathione from L-cysteine and L-glutamate
Step 1 of 2: glutamate--cysteine ligase (EC 6.3.2.2). Genes: gshA (CAL15_02235, A0A1W6Z7E4)
  L-cysteine + L-glutamate + ATP = gamma-L-glutamyl-L-cysteine + ADP + phosphate + H(+) [RHEA:13285]
Step 2 of 2: glutathione synthase (EC 6.3.2.3). Genes: gshB (CAL15_09690, A0A1W6ZB68)
  gamma-L-glutamyl-L-cysteine + glycine + ATP = glutathione + ADP + phosphate + H(+) [RHEA:13557]
